L-homocysteine biosynthesis in Sporomusa termitida

Class: Amino-acid biosynthesis. Proteins placed by automatic annotation (unreviewed entries).

Sub-pathway: L-homocysteine from S-adenosyl-L-homocysteine
Step 1 of 1: adenosylhomocysteinase (EC 3.13.2.1). Genes: ahcY (SPTER_19650, A0A517DTE7)
  S-adenosyl-L-homocysteine + H2O = L-homocysteine + adenosine [RHEA:21708]
